Organism: Neolamprologus brichardi. Proteins placed by automatic annotation (unreviewed entries).

Member: [heparan sulfate]-glucosamine N-sulfotransferase (EC 2.8.2.8). Genes: ENSNBRG00000010413.1 (A0A3Q4ML49)
  alpha-D-glucosaminyl-[heparan sulfate](n) + 3'-phosphoadenylyl sulfate = N-sulfo-alpha-D-glucosaminyl-[heparan sulfate](n) + adenosine 3',5'-bisphosphate + 2 H(+) [RHEA:21980]
Member: protein xylosyltransferase (EC 2.4.2.26). Genes: ENSNBRG00000001966.1 (A0A3Q4GHE7), ENSNBRG00000009021.1 (A0A3Q4GR89), ENSNBRG00000020843.1 (A0A3Q4N5D6)
  L-seryl-[protein] + UDP-alpha-D-xylose = 3-O-(beta-D-xylosyl)-L-seryl-[protein] + UDP + H(+) [RHEA:50192]
Other members. Genes: ENSNBRG00000014603.1 (A0A3Q4H7Y7), ENSNBRG00000018694.1 (A0A3Q4N182)

Pathway: heparan sulfate biosynthesis (glycan metabolism) in Neolamprologus brichardi.
